Sulfur metabolism in Cellulophaga lytica DSM 7489
Subsystem of EMBL GEMs Cellulophaga lytica DSM 7489, a genome-scale metabolic model of Cellulophaga lytica DSM 7489. It holds 4 reactions and 3 genes.
The model file names no subsystems; reactions are grouped by the subsystem or pathway that their identifiers have in BiGG, VMH, KEGG or MetaCyc, so a group may be only a fragment of its pathway.

1. FMNH2 dependent monooxygenase
   Reduced FMN + O2 + Taurine -> Aminoacetaldehyde + FMN + H+ + H2O + Sulfite  (cytosol)

2. Aminoacetaldehyde oxidation
   Aminoacetaldehyde + H2O + NAD+ -> Glycine + 2 H+ + NADH  (cytosol)
   Genes: CELLY_RS07285 [WP_013621021_1]

3. Sulfite reductase (NADPH2), EC 1.8.1.2
   5 H+ + 3 NADPH + Sulfite -> 3 H2O + Hydrogen sulfide + 3 NADP+  (cytosol)
   Genes: CELLY_RS09910 [WP_013621539_1] and CELLY_RS11235 [WP_013621802_1]

4. Thiosulfate Reductase, EC 2.8.1.3
   2 Reduced glutathione + Thiosulfate <-> Oxidized glutathione + Hydrogen sulfide + Sulfite  (cytosol)

Genes: CELLY_RS07285, CELLY_RS09910, CELLY_RS11235